One subsystem of Path2Models BMID000000141000, a genome-scale metabolic model of Ostreococcus lucimarinus (strain CCE9901): 2 reactions and 4 genes.
The model assigns no subsystems; reactions are grouped by the KEGG pathway of their KEGG reaction, so a group may be only a fragment of its pathway. Arrows are two-way because the pipeline did not curate directions.

- H(+) + 2 pyruvate <=> CO(2) + 2-acetyllactate in the intracellular. pyruvate:pyruvate acetaldehydetransferase (decarboxylating) (EC 2.2.1.6, 4.1.3.18), encoded by OSTLU_44053 or OSTLU_51596 or OSTLU_89681.
- NADH(2-) + CO(2) + 2-oxobutanoate <=> D-erythro-3-methylmalate(2-) + NAD(+) in the intracellular. (2R,3S)-3-methylmalate:NAD+ oxidoreductase (EC 1.1.1.85, 1.1.1.n5), encoded by OSTLU_29616.

Subsystem: C5-Branched dibasic acid metabolism